L-lysine degradation via saccharopine pathway in Salinisphaera orenii subsp. orenii MK-B5

Class: Amino-acid degradation. Proteins placed by automatic annotation (unreviewed entries).

Sub-pathway: glutaryl-CoA from L-lysine
Step 6 of 6: dihydrolipoyllysine-residue succinyltransferase (EC 2.3.1.61). Genes: SAOR_00010 (A0A423PXD4)
  N(6)-[(R)-dihydrolipoyl]-L-lysyl-[protein] + succinyl-CoA = N(6)-[(R)-S(8)-succinyldihydrolipoyl]-L-lysyl-[protein] + CoA [RHEA:15213]
